Organism: Leptospira borgpetersenii serovar Hardjo-bovis str. JB197. Proteins placed by automatic annotation (unreviewed entries).

Member: methylenetetrahydrofolate reductase (NADH) (EC 1.5.1.54); methylenetetrahydrofolate reductase [NAD(P)H] (EC 1.5.1.20). Genes: metF (LBJ_4004, Q04NW1)
  (6S)-5-methyl-5,6,7,8-tetrahydrofolate + NAD(+) = (6R)-5,10-methylene-5,6,7,8-tetrahydrofolate + NADH + H(+) [RHEA:19821]

Pathway: tetrahydrofolate interconversion (one-carbon metabolism) in Leptospira borgpetersenii serovar Hardjo-bovis str. JB197.
